A KEGG organism pathway
Organism: Delftia acidovorans (Prokaryotes > Bacteria > Betaproteobacteria > Delftia)
Derived from the reference map by orthology, which does not show that the pathway is active here.

Reaction sequence 1 (genes listed for only part of it):
1) Chorismate <=> 4-Hydroxybenzoate. Reaction R01302. No gene is listed for this step.
2) 4-Hydroxybenzoate + all-trans-Polyprenyl diphosphate => 4-Hydroxy-3-polyprenylbenzoate. all-trans-Polyprenyl diphosphate + 4-Hydroxybenzoate <=> 4-Hydroxy-3-polyprenylbenzoate + Diphosphate (R05000, EC 2.5.1.39). Catalysed by 4-hydroxybenzoate polyprenyltransferase: Daci_1016.
3) 4-Hydroxy-3-polyprenylbenzoate => 2-Polyprenylphenol. Reaction R04985. No gene is listed for this step.
4) 2-Polyprenylphenol => 2-Polyprenyl-6-hydroxyphenol. Reaction R08768. No gene is listed for this step.
5) 2-Polyprenyl-6-hydroxyphenol => 2-Polyprenyl-6-methoxyphenol. 2-Polyprenyl-6-hydroxyphenol + S-Adenosyl-L-methionine <=> 2-Polyprenyl-6-methoxyphenol + S-Adenosyl-L-homocysteine (R08769, EC 2.1.1.222). Catalysed by 2-polyprenyl-6-hydroxyphenyl methylase / 3-demethylubiquinone-9 3-methyltransferase: Daci_4717.
6) 2-Polyprenyl-6-methoxyphenol => 2-Methoxy-6-all-trans-polyprenyl-1,4-benzoquinol. Reaction R12658. No gene is listed for this step.
7) 2-Methoxy-6-all-trans-polyprenyl-1,4-benzoquinol => 5-Methoxy-2-methyl-3-(all-trans-polyprenyl)benzene-1,4-diol. S-Adenosyl-L-methionine + 2-Methoxy-6-all-trans-polyprenyl-1,4-benzoquinol <=> S-Adenosyl-L-homocysteine + 5-Methoxy-2-methyl-3-(all-trans-polyprenyl)benzene-1,4-diol (R09737, EC 2.1.1.201). Catalysed by demethylmenaquinone methyltransferase / 2-methoxy-6-polyprenyl-1,4-benzoquinol methylase: Daci_5461.
8) 5-Methoxy-2-methyl-3-(all-trans-polyprenyl)benzene-1,4-diol => 3-Demethylubiquinol. 5-Methoxy-2-methyl-3-(all-trans-polyprenyl)benzene-1,4-diol + Reduced acceptor + Oxygen <=> 3-Demethylubiquinol + Acceptor + H2O (R12067, EC 1.14.99.60). Catalysed by 3-demethoxyubiquinol 3-hydroxylase: Daci_5683.
9) 3-Demethylubiquinol => Ubiquinol. S-Adenosyl-L-methionine + 3-Demethylubiquinol <=> S-Adenosyl-L-homocysteine + Ubiquinol (R12657, EC 2.1.1.64). Catalysed by 2-polyprenyl-6-hydroxyphenyl methylase / 3-demethylubiquinone-9 3-methyltransferase: Daci_4717.

Further reactions:
1,4-Dihydroxy-2-naphthoyl-CoA => 1,4-Dihydroxy-2-naphthoate. 1,4-Dihydroxy-2-naphthoyl-CoA + H2O <=> 1,4-Dihydroxy-2-naphthoate + CoA (R07262, EC 3.1.2.28). Catalysed by 1,4-dihydroxy-2-naphthoyl-CoA hydrolase: Daci_0084.
Demethylmenaquinol => Menaquinol. Demethylmenaquinol + S-Adenosyl-L-methionine <=> Menaquinol + S-Adenosyl-L-homocysteine (R09736, EC 2.1.1.163). Catalysed by demethylmenaquinone methyltransferase / 2-methoxy-6-polyprenyl-1,4-benzoquinol methylase: Daci_5461.
Phylloquinone => Phylloquinol. Phylloquinone + NADH + H+ <=> Phylloquinol + NAD+ (R03816, EC 1.6.5.2). Catalysed by NAD(P)H dehydrogenase (quinone): Daci_6041; NAD(P)H dehydrogenase (quinone): Daci_4044.
Links 2-Polyprenyl-3-methyl-6-methoxy-1,4-benzoquinone and 2-Polyprenyl-3-methyl-5-hydroxy-6-methoxy-1,4-benzoquinone. 2-Polyprenyl-3-methyl-6-methoxy-1,4-benzoquinone + Reduced acceptor + Oxygen <=> 2-Polyprenyl-3-methyl-5-hydroxy-6-methoxy-1,4-benzoquinone + Acceptor + H2O (R08775, EC 1.14.13.-). Catalysed by 3-demethoxyubiquinol 3-hydroxylase: Daci_5683.
Menaquinone => Menaquinol. Menaquinone + H+ + NADH <=> Menaquinol + NAD+ (R02964, EC 1.6.5.2). Catalysed by NAD(P)H dehydrogenase (quinone): Daci_6041; NAD(P)H dehydrogenase (quinone): Daci_4044.
3-(4-Hydroxyphenyl)pyruvate => Homogentisate. 3-(4-Hydroxyphenyl)pyruvate + Oxygen <=> Homogentisate + CO2 (R02521, EC 1.13.11.27). Catalysed by 4-hydroxyphenylpyruvate dioxygenase: Daci_4443, Daci_4795.
4-Hydroxybenzoyl-CoA => 4-Hydroxybenzoate. 4-Hydroxybenzoyl-CoA + H2O <=> 4-Hydroxybenzoate + CoA (R01301, EC 3.1.2.23). Catalysed by 4-hydroxybenzoyl-CoA thioesterase: Daci_4467.
2-Polyprenyl-6-methoxy-1,4-benzoquinone + S-Adenosyl-L-methionine <=> 2-Polyprenyl-3-methyl-6-methoxy-1,4-benzoquinone + S-Adenosyl-L-homocysteine (R08774). Catalysed by demethylmenaquinone methyltransferase / 2-methoxy-6-polyprenyl-1,4-benzoquinol methylase: Daci_5461.

Compounds on the reference map, across all species:
L-Tyrosine; 4-Hydroxybenzoate; p-Coumaroyl-CoA; Chorismate; Geranyl diphosphate; Geranylgeranyl diphosphate; Ubiquinol; Ubiquinone; trans-Cinnamate; Homogentisate; 4-Coumarate; Menaquinone; Isochorismate; 3-(4-Hydroxyphenyl)pyruvate; Phylloquinone; alpha-Tocopherol; gamma-Tocopherol; 2-Succinylbenzoate; 4-Hydroxybenzoyl-CoA; 2-Succinylbenzoyl-CoA; Phylloquinol; 1,4-Dihydroxy-2-naphthoate; (R)-3-(4-Hydroxyphenyl)lactate; 4-(beta-D-Glucosyloxy)benzoate; all-trans-Nonaprenyl diphosphate; Phytyl diphosphate; 2-Polyprenylphenol; (1R,6R)-6-Hydroxy-2-succinylcyclohexa-2,4-diene-1-carboxylate; Menaquinol; all-trans-Polyprenyl diphosphate; 4-Hydroxy-3-polyprenylbenzoate; Vitamin K1 epoxide; Spirodilactone; Geranylhydroquinone; 2-Phytyl-1,4-naphthoquinone; delta-Tocopherol; beta-Tocopherol; alpha-Tocotrienol; beta-Tocotrienol; gamma-Tocotrienol; delta-Tocotrienol; 1,4-Dihydroxy-2-naphthoyl-CoA; 2-Methyl-6-phytylquinol; 2,3-Dimethyl-5-phytylquinol; 2-Succinyl-5-enolpyruvyl-6-hydroxy-3-cyclohexene-1-carboxylate; Plastoquinol-9; Futalosine; Dehypoxanthine futalosine; Cyclic dehypoxanthine futalosine; 1,4-Dihydroxy-6-naphthoate; Shikonin; 2-Polyprenyl-6-hydroxyphenol; 2-Polyprenyl-6-methoxyphenol; 3,4-Dihydroxy-5-polyprenylbenzoate; 3-Methoxy-4-hydroxy-5-polyprenylbenzoate; 2-Polyprenyl-3-methyl-6-methoxy-1,4-benzoquinone; 2-Polyprenyl-3-methyl-5-hydroxy-6-methoxy-1,4-benzoquinone; 2-Methyl-6-solanyl-1,4-benzoquinol; Geranyl-hydroxybenzoate; 3''-Hydroxy-geranylhydroquinone; Deoxyshikonin; Dihydroechinofuran; Dihydroshikonofuran; Demethylmenaquinol; 2-Methoxy-6-all-trans-polyprenyl-1,4-benzoquinol; 5-Methoxy-2-methyl-3-(all-trans-polyprenyl)benzene-1,4-diol; 2,3-Epoxymenaquinone; 6-Geranylgeranyl-2-methylbenzene-1,4-diol; 6-Geranylgeranyl-2,3-dimethylbenzene-1,4-diol; 3-[(1-Carboxyvinyl)oxy]benzoate; 6-Amino-6-deoxyfutalosine; Demethylphylloquinol; 3-Demethylubiquinol; 2-Carboxy-1,4-naphthoquinone

The pathway described above: Ubiquinone and other terpenoid-quinone biosynthesis - Delftia acidovorans
KEGG pathway dac00130
Class: Metabolism > Metabolism of cofactors and vitamins

Ubiquinone (UQ), also called coenzyme Q, and plastoquinone (PQ) are electron carriers in oxidative phosphorylation and photosynthesis, respectively. The quinoid nucleus of ubiquinone is derived from the shikimate pathway; 4-hydroxybenzoate is directly formed from chorismate in bacteria, while it can be formed from either chorismate or tyrosine in yeast. The following biosynthesis of terpenoid moiety involves reactions of prenylation, decarboxylation, and three hydroxylations alternating with three methylations. The order of these reactions are somewhat different between bacteria and yeast. Phylloquinone (vitamin K1), menaquinone (vitamin K2), and tocopherol (vitamin E) are fat-soluble vitamins. Phylloquinone is a compound present in all photosynthetic plants serving as a cofactor for photosystem I-mediated electron transport. Menaquinone is an obligatory component of the electron-transfer pathway in bacteria.

Related pathways:
Oxidative phosphorylation; Phenylalanine, tyrosine and tryptophan biosynthesis; Terpenoid backbone biosynthesis
